UDP-alpha-D-glucuronate biosynthesis in Ascodesmis nigricans

Class: Nucleotide-sugar biosynthesis. Proteins placed by automatic annotation (unreviewed entries).

Sub-pathway: UDP-alpha-D-glucuronate from UDP-alpha-D-glucose
Step 1 of 1: UDP-glucose 6-dehydrogenase (EC 1.1.1.22). Genes: EX30DRAFT_358385 (A0A4S2N098)
  UDP-alpha-D-glucose + 2 NAD(+) + H2O = UDP-alpha-D-glucuronate + 2 NADH + 3 H(+) [RHEA:23596]
